Organism: Actinobacillus delphinicola. Proteins placed by automatic annotation (unreviewed entries).

Sub-pathway: D-ribose 5-phosphate from beta-D-ribopyranose
Step 1 of 2: D-ribose pyranase (EC 5.4.99.62). Genes: rbsD (NCTC12871_00100, A0A448TS25)
  beta-D-ribopyranose = beta-D-ribofuranose [RHEA:25432]
Step 2 of 2: ribokinase (EC 2.7.1.15). Genes: rbsK_2 (NCTC12871_01281, A0A448TV24)
  D-ribose + ATP = D-ribose 5-phosphate + ADP + H(+) [RHEA:13697]

Not placed at a step:
Member: deoxyribokinase (EC 2.7.1.229). Genes: rbsK_1 (NCTC12871_00241, A0A448TSE3)
  2-deoxy-D-ribose + ATP = 2-deoxy-D-ribose 5-phosphate + ADP + H(+) [RHEA:30871]

Pathway: D-ribose degradation (carbohydrate metabolism) in Actinobacillus delphinicola.
